One subsystem of EMBL GEMs Henriciella marina DSM 19595, a genome-scale metabolic model of Henriciella marina DSM 19595: 3 reactions and 1 gene.
The model file names no subsystems; reactions are grouped by the subsystem or pathway that their identifiers have in BiGG, VMH, KEGG or MetaCyc, so a group may be only a fragment of its pathway.

1. Glycerate kinase, EC 2.7.1.31
   ATP + (R)-Glycerate => 3-Phospho-D-glycerate + ADP + H+  (cytosol)

2. Glycolate dehydrogenase (NAD), EC 1.1.1.79
   Glyoxylate + H+ + NADH => Glycolate + NAD+  (cytosol)
   Genes: WP_018148097.1

3. Glycolate dehydrogenase (NADP), EC 1.1.1.79
   Glyoxylate + H+ + NADPH => Glycolate + NADP+  (cytosol)
   Genes: WP_018148097.1

Subsystem: Glyoxylate Metabolism